A KEGG organism pathway
Organism: Lentilactobacillus terminaliae (Prokaryotes > Bacteria > Bacilli > Lentilactobacillus)
Derived from the reference map by orthology, which does not show that the pathway is active here.
Only part of this genome's gene assignments is listed here.

## Reaction sequence 1 (genes listed for only part of it)
Step 1: Acetyl-[acyl-carrier protein] + Malonyl-[acyl-carrier protein] => Acetoacetyl-[acp]. Acetyl-[acyl-carrier protein] + Malonyl-[acyl-carrier protein] <=> Acetoacetyl-[acp] + CO2 + Acyl-carrier protein (R04355, EC 2.3.1.179). Catalysed by 3-oxoacyl-[acyl-carrier-protein] synthase II: fabF (O0236_002935).
Step 2: Acetoacetyl-[acp] <=> (3R)-3-Hydroxybutanoyl-[acyl-carrier protein]. Reaction R04533.
Step 3: (3R)-3-Hydroxybutanoyl-[acyl-carrier protein] <=> But-2-enoyl-[acyl-carrier protein]. Reaction R04428.
Step 4: But-2-enoyl-[acyl-carrier protein] <=> Butyryl-[acp]. Butyryl-[acp] + NAD+ <=> But-2-enoyl-[acyl-carrier protein] + NADH + H+ (R04429, EC 1.3.1.9). Catalysed by enoyl-[acyl-carrier protein] reductase I: fabI (O0236_002965). Alternatively: Butyryl-[acp] + NADP+ <=> But-2-enoyl-[acyl-carrier protein] + NADPH + H+ (R04430, EC 1.3.1.10). Catalysed by enoyl-[acyl-carrier protein] reductase I: fabI.
Step 5: Butyryl-[acp] + Malonyl-[acyl-carrier protein] => 3-Oxohexanoyl-[acp]. Butyryl-[acp] + Malonyl-[acyl-carrier protein] <=> 3-Oxohexanoyl-[acp] + CO2 + Acyl-carrier protein (R04952, EC 2.3.1.179). Catalysed by 3-oxoacyl-[acyl-carrier-protein] synthase II: fabF.
Step 6: 3-Oxohexanoyl-[acp] <=> (3R)-3-Hydroxyhexanoyl-[acyl-carrier protein]. Reaction R04953.
Step 7: (3R)-3-Hydroxyhexanoyl-[acyl-carrier protein] <=> trans-Hex-2-enoyl-[acp]. Reaction R04954.
Step 8: trans-Hex-2-enoyl-[acp] <=> Hexanoyl-[acp]. Hexanoyl-[acp] + NAD+ <=> trans-Hex-2-enoyl-[acp] + NADH + H+ (R04955, EC 1.3.1.9). Catalysed by enoyl-[acyl-carrier protein] reductase I: fabI. Alternatively: Hexanoyl-[acp] + NADP+ <=> trans-Hex-2-enoyl-[acp] + NADPH + H+ (R04956, EC 1.3.1.10). Catalysed by enoyl-[acyl-carrier protein] reductase I: fabI.
Step 9: Hexanoyl-[acp] + Malonyl-[acyl-carrier protein] => 3-Oxooctanoyl-[acp]. Hexanoyl-[acp] + Malonyl-[acyl-carrier protein] <=> 3-Oxooctanoyl-[acp] + CO2 + Acyl-carrier protein (R04957, EC 2.3.1.179). Catalysed by 3-oxoacyl-[acyl-carrier-protein] synthase II: fabF.
Step 10: 3-Oxooctanoyl-[acp] <=> (3R)-3-Hydroxyoctanoyl-[acyl-carrier protein]. Reaction R04536.
Step 11: (3R)-3-Hydroxyoctanoyl-[acyl-carrier protein] <=> trans-Oct-2-enoyl-[acp]. Reaction R04537.
Step 12: trans-Oct-2-enoyl-[acp] <=> Octanoyl-[acp]. Octanoyl-[acp] + NAD+ <=> trans-Oct-2-enoyl-[acp] + NADH + H+ (R04958, EC 1.3.1.9). Catalysed by enoyl-[acyl-carrier protein] reductase I: fabI. Alternatively: Octanoyl-[acp] + NADP+ <=> trans-Oct-2-enoyl-[acp] + NADPH + H+ (R04959, EC 1.3.1.10). Catalysed by enoyl-[acyl-carrier protein] reductase I: fabI.
Step 13: Octanoyl-[acp] + Malonyl-[acyl-carrier protein] => 3-Oxodecanoyl-[acp]. Octanoyl-[acp] + Malonyl-[acyl-carrier protein] <=> 3-Oxodecanoyl-[acp] + CO2 + Acyl-carrier protein (R04960, EC 2.3.1.179). Catalysed by 3-oxoacyl-[acyl-carrier-protein] synthase II: fabF.
Step 14: 3-Oxodecanoyl-[acp] <=> (3R)-3-Hydroxydecanoyl-[acyl-carrier protein]. Reaction R04534.
Step 15: (3R)-3-Hydroxydecanoyl-[acyl-carrier protein] <=> trans-Dec-2-enoyl-[acp]. Reaction R04535.
Step 16: trans-Dec-2-enoyl-[acp] <=> Decanoyl-[acp]. Decanoyl-[acp] + NAD+ <=> trans-Dec-2-enoyl-[acp] + NADH + H+ (R04961, EC 1.3.1.9). Catalysed by enoyl-[acyl-carrier protein] reductase I: fabI. Alternatively: Decanoyl-[acp] + NADP+ <=> trans-Dec-2-enoyl-[acp] + NADPH + H+ (R04962, EC 1.3.1.10). Catalysed by enoyl-[acyl-carrier protein] reductase I: fabI.
Step 17: Decanoyl-[acp] + Malonyl-[acyl-carrier protein] => 3-Oxododecanoyl-[acp]. Decanoyl-[acp] + Malonyl-[acyl-carrier protein] <=> 3-Oxododecanoyl-[acp] + CO2 + Acyl-carrier protein (R04963, EC 2.3.1.179). Catalysed by 3-oxoacyl-[acyl-carrier-protein] synthase II: fabF.
Step 18: 3-Oxododecanoyl-[acp] <=> (3R)-3-Hydroxydodecanoyl-[acyl-carrier protein]. Reaction R04964.
Step 19: (3R)-3-Hydroxydodecanoyl-[acyl-carrier protein] <=> trans-Dodec-2-enoyl-[acp]. Reaction R04965.
Step 20: trans-Dodec-2-enoyl-[acp] <=> Dodecanoyl-[acyl-carrier protein]. Dodecanoyl-[acyl-carrier protein] + NAD+ <=> trans-Dodec-2-enoyl-[acp] + NADH + H+ (R04724, EC 1.3.1.9). Catalysed by enoyl-[acyl-carrier protein] reductase I: fabI. Alternatively: Dodecanoyl-[acyl-carrier protein] + NADP+ <=> trans-Dodec-2-enoyl-[acp] + NADPH + H+ (R04725, EC 1.3.1.10). Catalysed by enoyl-[acyl-carrier protein] reductase I: fabI.
Step 21: Dodecanoyl-[acyl-carrier protein] + Malonyl-[acyl-carrier protein] => 3-Oxotetradecanoyl-[acp]. Dodecanoyl-[acyl-carrier protein] + Malonyl-[acyl-carrier protein] <=> 3-Oxotetradecanoyl-[acp] + CO2 + Acyl-carrier protein (R04726, EC 2.3.1.179). Catalysed by 3-oxoacyl-[acyl-carrier-protein] synthase II: fabF.
Step 22: 3-Oxotetradecanoyl-[acp] <=> (3R)-3-Hydroxytetradecanoyl-[acyl-carrier protein]. Reaction R04566.
Step 23: (3R)-3-Hydroxytetradecanoyl-[acyl-carrier protein] <=> trans-Tetradec-2-enoyl-[acp]. Reaction R04568.
Step 24: trans-Tetradec-2-enoyl-[acp] <=> Tetradecanoyl-[acp]. Tetradecanoyl-[acp] + NAD+ <=> trans-Tetradec-2-enoyl-[acp] + NADH + H+ (R04966, EC 1.3.1.9). Catalysed by enoyl-[acyl-carrier protein] reductase I: fabI. Alternatively: Tetradecanoyl-[acp] + NADP+ <=> trans-Tetradec-2-enoyl-[acp] + NADPH + H+ (R04967, EC 1.3.1.10). Catalysed by enoyl-[acyl-carrier protein] reductase I: fabI.
Step 25: Tetradecanoyl-[acp] + Malonyl-[acyl-carrier protein] => 3-Oxohexadecanoyl-[acp]. Tetradecanoyl-[acp] + Malonyl-[acyl-carrier protein] <=> 3-Oxohexadecanoyl-[acp] + CO2 + Acyl-carrier protein (R04968, EC 2.3.1.179). Catalysed by 3-oxoacyl-[acyl-carrier-protein] synthase II: fabF.
Step 26: 3-Oxohexadecanoyl-[acp] <=> (3R)-3-Hydroxypalmitoyl-[acyl-carrier protein]. Reaction R04543.
Step 27: (3R)-3-Hydroxypalmitoyl-[acyl-carrier protein] <=> trans-Hexadec-2-enoyl-[acp]. Reaction R04544.
Step 28: trans-Hexadec-2-enoyl-[acp] <=> Hexadecanoyl-[acp]. Hexadecanoyl-[acp] + NAD+ <=> trans-Hexadec-2-enoyl-[acp] + NADH + H+ (R04969, EC 1.3.1.9). Catalysed by enoyl-[acyl-carrier protein] reductase I: fabI. Alternatively: Hexadecanoyl-[acp] + NADP+ <=> trans-Hexadec-2-enoyl-[acp] + NADPH + H+ (R04970, EC 1.3.1.10). Catalysed by enoyl-[acyl-carrier protein] reductase I: fabI.

## Further reactions
* Acetyl-CoA <=> Malonyl-CoA. ATP + Acetyl-CoA + HCO3- <=> ADP + Orthophosphate + Malonyl-CoA (R00742, EC 6.4.1.2). Catalysed by acetyl-CoA carboxylase biotin carboxyl carrier protein: accB (O0236_002940).
* Acyl-[acyl-carrier protein] + Malonyl-[acyl-carrier protein] => 3-Oxoacyl-[acyl-carrier protein]. Acyl-[acyl-carrier protein] + Malonyl-[acyl-carrier protein] <=> 3-Oxoacyl-[acyl-carrier protein] + CO2 + Acyl-carrier protein (R02768, EC 2.3.1.179). Catalysed by 3-oxoacyl-[acyl-carrier-protein] synthase II: fabF.
* trans-2,3-Dehydroacyl-[acyl-carrier protein] <=> Acyl-[acyl-carrier protein]. Acyl-[acyl-carrier protein] + NAD+ <=> trans-2,3-Dehydroacyl-[acyl-carrier protein] + NADH + H+ (R01403, EC 1.3.1.9). Catalysed by enoyl-[acyl-carrier protein] reductase I: fabI.
* trans-2,3-Dehydroacyl-[acyl-carrier protein] <=> Acyl-[acyl-carrier protein]. Acyl-[acyl-carrier protein] + NADP+ <=> trans-2,3-Dehydroacyl-[acyl-carrier protein] + NADPH + H+ (R01404, EC 1.3.1.10). Catalysed by enoyl-[acyl-carrier protein] reductase I: fabI.
* Hexadecanoyl-[acp] + Malonyl-[acyl-carrier protein] => 3-Oxostearoyl-[acp]. Hexadecanoyl-[acp] + Malonyl-[acyl-carrier protein] <=> 3-Oxostearoyl-[acp] + Acyl-carrier protein + CO2 (R07762, EC 2.3.1.179). Catalysed by 3-oxoacyl-[acyl-carrier-protein] synthase II: fabF.
* (2E)-Octadecenoyl-[acp] <=> Octadecanoyl-[acyl-carrier protein]. (2E)-Octadecenoyl-[acp] + NADH + H+ <=> Octadecanoyl-[acyl-carrier protein] + NAD+ (R07765, EC 1.3.1.9). Catalysed by enoyl-[acyl-carrier protein] reductase I: fabI.

This pathway is Fatty acid biosynthesis - Lentilactobacillus terminaliae.
KEGG pathway ltm00061
Class: Metabolism > Lipid metabolism

## Modules complete in this genome
* Fatty acid biosynthesis, elongation (M00083)
